One subsystem of 158841.3 (emmamglass/ProbioticsAndWomensHealth), a genome-scale metabolic model of Leminorella richardii: 6 reactions and 10 genes.
The model file names no subsystems; reactions are grouped by the subsystem or pathway that their identifiers have in BiGG, VMH, KEGG or MetaCyc, so a group may be only a fragment of its pathway.
The model names genes by KEGG entries, such as mka:MK1416. These are probably homologs, not this organism's own genes.

reaction | equation | compartment | EC | gene rule | PMID
Reduced Ferredoxin:Acetylene Oxidoreductase (Atp-Hydrolysing) | Ethyne + H2O + ATP + H+ + Reducedferredoxin <-> Ethylene + ADP + Phosphate + Oxidizedferredoxin | cytosol | 1.18.6.1 | mka:MK1416 or rsq:Rsph17025_0774 | -
cis-1,3-Dichloropropene chlorohydrolase | cis-1,3-Dichloropropene + H2O <-> H+ + Cl- + cis-3-Chloro-2-propene-1-ol | cytosol | 3.8.1.5 | dia:Dtpsy_1592 | -
1,2-Dichloroethane halidohydrolase | Dutch liquid + H2O <-> 2-Chloroethanol + H+ + Cl- | cytosol | 3.8.1.5 | dia:Dtpsy_1592 | -
trans-1,3-Dichloropropene chlorohydrolase | trans-1,3-Dichloropropene + H2O <-> trans-3-Chloro-2-propene-1-ol + H+ + Cl- | cytosol | 3.8.1.5 | dia:Dtpsy_1592 | -
2-Chloroethanol:Cytochrome C Oxidoreductase | Pyrroloquinoline-quinone + 2-Chloroethanol -> 2-Chloroethanal + PQQH2 | cytosol | 1.1.2.8 | mec:Q7C_1053 | -
cis-3-Chloro-2-propene-1-ol:NAD+ oxidoreductase | cis-3-Chloro-2-propene-1-ol + NAD <-> cis-3-Chloroallyl aldehyde + NADH + H+ | cytosol | 1.1.1.1 | lri:NCTC12151_01470 or trb:HB776_05105 or lri:NCTC12151_03663 or sauo:BV401_09085 or reh:H16_B1699 or bul:BW21_1944 | -

Subsystem: Chloroalkane and chloroalkene degradation